A KEGG organism pathway
Organism: Cellvibrio sp. PSBB006 (Prokaryotes > Bacteria > other Gammaproteobacteria > Cellvibrio)
Genes are placed on KEGG's reference pathway by orthology. The organism may not use every step.

## Interactions and regulation (reference wiring, genes placed by orthology)
* CBR65_16060 [ptsP] activates CBR65_20260 [ptsO] by phosphorylation.
* CBR65_20260 [ptsO] activates CBR65_20270 [ptsN] by phosphorylation.
* Nitrogen is linked to CBR65_20270 [ptsN] (relation type not given).

## Genes
* CBR65_16060: phosphoenolpyruvate--protein phosphotransferase [K08484; EC 2.7.3.9]
* CBR65_20260: phosphocarrier protein HPr [K08485]
* CBR65_20270: PTS IIA-like nitrogen-regulatory protein PtsN [K02806; EC 2.7.1.-]

The pathway described above: Phosphotransferase system (PTS) - Cellvibrio sp. PSBB006
KEGG pathway cell02060
Class: Environmental Information Processing > Membrane transport
